# Phytohormone action > brassinosteroid > conjugation and degradation > brassinosteroid acyltransferase (PIZZA)

Organism: Ananas comosus
Source: MapMan bin assignment (PLAZA 5.0)

Genes assigned to this bin (1):
- LOC109706904 (brassinosteroid-related acyltransferase 1)

Identifier: 11.3.3.4
Parent bin: Phytohormone action > brassinosteroid > conjugation and degradation
